Fructose and mannose metabolism - Empedobacter stercoris
KEGG pathway este00051
Organism: Empedobacter stercoris (Prokaryotes > Bacteria > Bacteroidota > Empedobacter)
Projected from a reference pathway through KEGG orthologs, so not all of it need apply to this organism.
Class: Metabolism > Carbohydrate metabolism

GDP-Man biosynthesis, Fru-6P => GDP-Man (module M01000, complete in this genome):
1) D-Fructose 6-phosphate <=> D-Mannose 6-phosphate. D-Mannose 6-phosphate <=> D-Fructose 6-phosphate (R00772, EC 5.3.1.8). Catalysed by mannose-6-phosphate isomerase: HNV03_11320.
2) D-Mannose 6-phosphate <=> D-Mannose 1-phosphate (R01818, EC 5.4.2.8). Catalysed by phosphomannomutase: glmM (HNV03_00425).
3) D-Mannose 1-phosphate => GDP-mannose. GTP + D-Mannose 1-phosphate <=> Diphosphate + GDP-mannose (R00885, EC 2.7.7.13). Catalysed by mannose-1-phosphate guanylyltransferase: HNV03_12185, HNV03_13220.

Further reactions:
* D-Fructose 6-phosphate => D-Fructose 1,6-bisphosphate. ATP + D-Fructose 6-phosphate <=> ADP + D-Fructose 1,6-bisphosphate (R00756, EC 2.7.1.11). Catalysed by 6-phosphofructokinase 1: pfkA (HNV03_03390).
* D-Fructose 1,6-bisphosphate => D-Fructose 6-phosphate. D-Fructose 1,6-bisphosphate + H2O <=> D-Fructose 6-phosphate + Orthophosphate (R00762, EC 3.1.3.11). Catalysed by fructose-1,6-bisphosphatase I: fbp (HNV03_11400).
* D-Fructose 1,6-bisphosphate <=> D-Glyceraldehyde 3-phosphate. D-Fructose 1,6-bisphosphate <=> Glycerone phosphate + D-Glyceraldehyde 3-phosphate (R01068, EC 4.1.2.13). Catalysed by fructose-bisphosphate aldolase, class II: fbaA (HNV03_08825).
* D-Glyceraldehyde 3-phosphate <=> Glycerone phosphate (R01015, EC 5.3.1.1). Catalysed by triosephosphate isomerase (TIM): HNV03_09200.
* D-Fructose 1-phosphate <=> Glycerone phosphate + D-Glyceraldehyde (R02568, EC 4.1.2.13). Catalysed by fructose-bisphosphate aldolase, class II: fbaA.
* 2,4-Diketo-3-deoxy-L-fuconate => (S)-Lactate. 2,4-Diketo-3-deoxy-L-fuconate + H2O <=> (S)-Lactate + Pyruvate (R10691, EC 3.7.1.26). Catalysed by 2,4-didehydro-3-deoxy-L-rhamnonate hydrolase: HNV03_07915.
* D-Allose 6-phosphate <=> D-Allulose 6-phosphate (R09030, EC 5.3.1.6). Catalysed by ribose 5-phosphate isomerase B: rpiB (HNV03_11875).

Modules complete in this genome:
* GDP-Man biosynthesis, Fru-6P => GDP-Man (M01000)
